Pathway: Bacterial secretion system - Streptomyces pratensis
KEGG pathway sfa03070
Organism: Streptomyces pratensis (Prokaryotes > Bacteria > Actinomycetota > Streptomyces)
Projected from a reference pathway through KEGG orthologs, so not all of it need apply to this organism.
Class: Environmental Information Processing > Membrane transport

Genes
Sfla_5348: protein-export membrane protein SecD [K03072]
Sfla_0862: protein-export membrane protein SecD [K12257]
Sfla_5349: protein-export membrane protein SecF [K03074]
Sfla_2541: preprotein translocase, SecE subunit [K03073]
Sfla_4882: preprotein translocase, SecG subunit [K03075]
Sfla_2503: preprotein translocase, SecY subunit [K03076]
Sfla_5347: preprotein translocase, YajC subunit [K03210]
Sfla_3175: membrane protein insertase, YidC/Oxa1 family [K03217]
Sfla_4055: membrane protein insertase, YidC/Oxa1 family [K03217]
Sfla_3902: preprotein translocase, SecA subunit [K03070; EC 7.4.2.8]
Sfla_1718: signal recognition particle-docking protein FtsY [K03110]
Sfla_1712: signal recognition particle protein [K03106; EC 3.6.5.4]
Sfla_5510: twin-arginine translocation protein, TatA/E family subunit [K03116]
Sfla_5203: twin-arginine translocation protein, TatA/E family subunit [K03116]
Sfla_0514: twin-arginine translocation protein, TatA/E family subunit [K03116]
Sfla_2146: sec-independent translocase [K03117]
Sfla_5507: sec-independent translocase [K03117]
Sfla_5204: Sec-independent protein translocase, TatC subunit [K03118]
Sfla_6508: TRAG family protein [K03205; EC 7.4.2.8]
